A KEGG organism pathway
Organism: Lactococcus sp. NH2-7C (Prokaryotes > Bacteria > Bacilli > Lactococcus)
The steps and any description are KEGG's general ones. This genome's genes are matched to them by orthology.
Only part of this genome's gene assignments is listed here.

## Genes
  mnmA (QJV49_11855): tRNA-uridine 2-sulfurtransferase [K00566; EC 2.8.1.13]
  thiI (QJV49_09550): tRNA uracil 4-sulfurtransferase [K03151; EC 2.8.1.4]

Name of this pathway: Sulfur relay system - Lactococcus sp. NH2-7C
KEGG pathway lacn04122
Class: Genetic Information Processing > Folding, sorting and degradation
